Organism: Arabidopsis thaliana
Source: MapMan bin assignment (PLAZA 5.0)

Genes assigned to this bin (1):
- CPR5 (CPR5 protein)

MapMan bin: Multi-process regulation > Programmed Cell Death (PCD) system > CPR5-CKI signalling pathway > regulatory nucleoporin (CPR5)
Identifier: 27.2.9.1
Parent bin: Multi-process regulation > Programmed Cell Death (PCD) system > CPR5-CKI signalling pathway
